Peptidoglycan recycling in Escherichia coli O139:H28 str. E24377A

Class: Cell wall biogenesis. Proteins placed by automatic annotation (unreviewed entries).

Member: UDP-N-acetylmuramate L-alanyl-gamma-D-glutamyl-meso-2,6-diaminoheptanedioate ligase (EC 6.3.2.45). Genes: mpl (EcE24377A_4803, A7ZVB2)
  UDP-N-acetyl-alpha-D-muramate + L-alanyl-gamma-D-glutamyl-meso-2,6-diaminopimelate + ATP = UDP-N-acetyl-alpha-D-muramoyl-L-alanyl-gamma-D-glutamyl-meso-2,6-diaminopimelate + ADP + phosphate + H(+) [RHEA:29563]
